Pathway: Pantothenate and CoA biosynthesis - Chryseobacterium cucumeris
KEGG pathway ccuc00770
Organism: Chryseobacterium cucumeris (Prokaryotes > Bacteria > Bacteroidota > Chryseobacterium)
Genes are placed on KEGG's reference pathway by orthology. The organism may not use every step.
Only part of this genome's gene assignments is listed here.
Class: Metabolism > Metabolism of cofactors and vitamins

Reactions:
* 3-Methyl-2-oxobutanoic acid => 2-Dehydropantoate. 5,10-Methylenetetrahydrofolate + 3-Methyl-2-oxobutanoic acid + H2O <=> Tetrahydrofolate + 2-Dehydropantoate (R01226, EC 2.1.2.11). Catalysed by 3-methyl-2-oxobutanoate hydroxymethyltransferase: panB (JNG87_17500).
* Pantetheine 4'-phosphate <=> Dephospho-CoA. ATP + Pantetheine 4'-phosphate <=> Diphosphate + Dephospho-CoA (R03035, EC 2.7.7.3). Catalysed by pantetheine-phosphate adenylyltransferase: coaD (JNG87_09630).
* L-Valine <=> 3-Methyl-2-oxobutanoic acid. L-Valine + 2-Oxoglutarate <=> 3-Methyl-2-oxobutanoic acid + L-Glutamate (R01214, EC 2.6.1.42). Catalysed by branched-chain amino acid aminotransferase: JNG87_06870, ilvE (JNG87_15975).
* 3-Aminopropanal => beta-Alanine. 3-Aminopropanal + NAD+ + H2O <=> beta-Alanine + NADH + H+ (R00904, EC 1.2.1.3). Catalysed by aldehyde dehydrogenase (NAD+): JNG87_20380.
* Pyruvate => (S)-2-Acetolactate. (S)-2-Acetolactate + CO2 <=> 2 Pyruvate (R00226, EC 2.2.1.6). Catalysed by acetolactate synthase I/II/III large subunit: ilvB (JNG87_15965).
* (S)-2-Acetolactate => (R)-2,3-Dihydroxy-3-methylbutanoate. (R)-2,3-Dihydroxy-3-methylbutanoate + NADP+ <=> (S)-2-Acetolactate + NADPH + H+ (R04439, EC 1.1.1.86). Catalysed by ketol-acid reductoisomerase: ilvC (JNG87_15955).
* (R)-2,3-Dihydroxy-3-methylbutanoate => 3-Methyl-2-oxobutanoic acid. (R)-2,3-Dihydroxy-3-methylbutanoate <=> 3-Methyl-2-oxobutanoic acid + H2O (R04441, EC 4.2.1.9). Catalysed by dihydroxy-acid dehydratase: ilvD (JNG87_15970).

Modules complete in this genome:
* Valine/isoleucine biosynthesis, pyruvate => valine / 2-oxobutanoate => isoleucine (M00019)
* Pantothenate biosynthesis, valine/L-aspartate => pantothenate (M00119)
* Coenzyme A biosynthesis, pantothenate => CoA (M00120)
